Organism: Rattus norvegicus (translated from human by orthology)

Regulation collected from pathway and interaction resources:
Src (Proto-oncogene tyrosine-protein kinase Src) activates [this gene product] [HINT, HPRD, Lit-BM-17, PhosphoPoint, PhosphoSite, RLIMS-P, SIGNOR, iPTMnet; PMID 14661060, 22888118, 9988270, 20525694, 24425877]
Egfr activates [this gene product] [CancerCellMap, HINT, HPRD, Lit-BM-17, NetPath, PhosphoPoint, SPIKE, Wang; PMID 10362357, 22888118]
Inppl1 inhibits [this gene product] [SIGNOR; PMID 15668240]
Lrig1 activates [this gene product] [SIGNOR; PMID 15282549]
Lyn (Tyrosine-protein kinase Lyn) acts on [this gene product] [HPRD, PhosphoPoint; PMID 10362357]
Signalling regulators without a cited paper, each activates [this gene product]: Abl1, Bcr, Insr, Sh2b2 [Wang]
Phosphorylation at Tyr341 by Src [PhosphoSite, RLIMS-P, SIGNOR; PMID 20525694]
Binding partners, no direction known: [this gene product] [HINT, NetPath; PMID 22888118, 10086340, 10362357]; Crk [CancerCellMap, HINT, HPRD, Lit-BM-17, NetPath, SPIKE, Wang; PMID 10362357, 10571044, 25814554, 16713569]; Hcfc1 [KEGG]; Itch [DOMINO, HPRD, IntAct, Lit-BM-17, SPIKE; PMID 12226085]; Spry2 [CancerCellMap, HPRD, NetPath, SPIKE; PMID 12234920, 16189514]

Target: Cblc
Identifier: G3V8H4
Protein name: E3 ubiquitin-protein ligase CBL-C